Pathway: Glycine, serine and threonine metabolism - Algoriphagus halophytocola
KEGG pathway ahao00260
Organism: Algoriphagus halophytocola (Prokaryotes > Bacteria > Bacteroidota > Algoriphagus)
Genes are placed on KEGG's reference pathway by orthology. The organism may not use every step.
Only part of this genome's gene assignments is listed here.
Class: Metabolism > Amino acid metabolism

Betaine biosynthesis, choline => betaine (module M00555, complete in this genome):
(1) Choline => Betaine aldehyde. Choline + Acceptor <=> Betaine aldehyde + Reduced acceptor (R01025, EC 1.1.99.1). Catalysed by choline dehydrogenase: betA (OM944_12670).
(2) Betaine aldehyde => Betaine. Betaine aldehyde + NAD+ + H2O <=> Betaine + NADH + 2 H+ (R02565, EC 1.2.1.8). Catalysed by betaine-aldehyde dehydrogenase: betB (OM944_12810). Alternatively: Betaine aldehyde + NADP+ + H2O <=> Betaine + NADPH + 2 H+ (R02566, EC 1.2.1.8). Catalysed by betaine-aldehyde dehydrogenase: betB.

Glycine cleavage system (module M00621, complete in this genome):
(1) Glycine + Lipoylprotein <=> [Protein]-S8-aminomethyldihydrolipoyllysine + CO2 (R03425, EC 1.4.4.2). Catalysed by glycine cleavage system P protein (glycine dehydrogenase): gcvP (OM944_09735).
(2) [Protein]-S8-aminomethyldihydrolipoyllysine + Tetrahydrofolate <=> Dihydrolipoylprotein + 5,10-Methylenetetrahydrofolate + Ammonia (R04125, EC 2.1.2.10). Catalysed by glycine cleavage system T protein (aminomethyltransferase): gcvT (OM944_06265).
(3) Dihydrolipoylprotein => Lipoylprotein. Dihydrolipoylprotein + NAD+ <=> Lipoylprotein + NADH + H+ (R03815, EC 1.8.1.4). Catalysed by dihydrolipoyl dehydrogenase: lpdA (OM944_10085), lpdA (OM944_16590).
(4) From the substrate of step 2: Glycine + Tetrahydrofolate => Ammonia + 5,10-Methylenetetrahydrofolate. Glycine + Tetrahydrofolate + NAD+ <=> 5,10-Methylenetetrahydrofolate + Ammonia + CO2 + NADH + H+ (R01221, EC 1.4.1.27). Catalysed by glycine cleavage system P protein (glycine dehydrogenase): gcvP; dihydrolipoyl dehydrogenase: lpdA; glycine cleavage system T protein (aminomethyltransferase): gcvT; glycine cleavage system H protein: gcvH (OM944_07190).

Threonine biosynthesis, aspartate => homoserine => threonine (module M00018, partly present):
(1) L-Aspartate => 4-Phospho-L-aspartate. ATP + L-Aspartate <=> ADP + 4-Phospho-L-aspartate (R00480, EC 2.7.2.4). Catalysed by bifunctional aspartokinase / homoserine dehydrogenase 1: thrA (OM944_09870).
(2) 4-Phospho-L-aspartate => L-Aspartate 4-semialdehyde. L-Aspartate 4-semialdehyde + Orthophosphate + NADP+ <=> 4-Phospho-L-aspartate + NADPH + H+ (R02291, EC 1.2.1.11). Catalysed by aspartate-semialdehyde dehydrogenase: OM944_11055.
(3) L-Aspartate 4-semialdehyde <=> L-Homoserine. L-Homoserine + NAD+ <=> L-Aspartate 4-semialdehyde + NADH + H+ (R01773, EC 1.1.1.3). Catalysed by bifunctional aspartokinase / homoserine dehydrogenase 1: thrA. Alternatively: L-Homoserine + NADP+ <=> L-Aspartate 4-semialdehyde + NADPH + H+ (R01775, EC 1.1.1.3). Catalysed by bifunctional aspartokinase / homoserine dehydrogenase 1: thrA.
(4) L-Homoserine => O-Phospho-L-homoserine. Reaction R01771.
(5) O-Phospho-L-homoserine => L-Threonine. O-Phospho-L-homoserine + H2O <=> L-Threonine + Orthophosphate (R01466, EC 4.2.3.1). Catalysed by threonine synthase: thrC (OM944_09860).

Further reactions:
  L-Serine => Pyruvate. L-Serine <=> Pyruvate + Ammonia (R00220, EC 4.3.1.17). Catalysed by L-serine dehydratase: sdaAB (OM944_04885), sdaAA (OM944_09710).
  L-Serine + L-Homocysteine => L-Cystathionine. L-Serine + L-Homocysteine <=> L-Cystathionine + H2O (R01290, EC 4.2.1.22). Catalysed by cystathionine beta-synthase: OM944_16965.
  L-Allothreonine => L-2-Amino-3-oxobutanoic acid. L-Allothreonine + NADP+ <=> L-2-Amino-3-oxobutanoic acid + NADPH + H+ (R10851, EC 1.1.1.381). Catalysed by 3-hydroxy acid dehydrogenase / malonic semialdehyde reductase: OM944_10220.
  L-Serine => L-Cysteine. L-Serine + Hydrogen sulfide <=> L-Cysteine + H2O (R00891, EC 4.2.1.22). Catalysed by cystathionine beta-synthase: OM944_16965.
  L-Serine => Phosphatidylserine. CDP-diacylglycerol + L-Serine <=> CMP + Phosphatidylserine (R01800, EC 2.7.8.8). Catalysed by CDP-diacylglycerol---serine O-phosphatidyltransferase: pssA (OM944_07230).
  L-Serine => L-Tryptophan. L-Serine + Indoleglycerol phosphate <=> L-Tryptophan + D-Glyceraldehyde 3-phosphate + H2O (R02722, EC 4.2.1.20). Catalysed by tryptophan synthase alpha chain: trpA (OM944_17630).
  2-Phospho-D-glycerate <=> 3-Phospho-D-glycerate (R01518, EC 5.4.2.12). Catalysed by 2,3-bisphosphoglycerate-independent phosphoglycerate mutase: gpmI (OM944_13125).

Modules complete in this genome:
  Betaine biosynthesis, choline => betaine (M00555)
  Glycine cleavage system (M00621)
